Pathway: Folate biosynthesis - Fusarium keratoplasticum
KEGG pathway fkr00790
Organism: Fusarium keratoplasticum (Eukaryotes > Fungi > Ascomycetes > Sordariomycetes)
The steps and any description are KEGG's general ones. This genome's genes are matched to them by orthology.
Class: Metabolism > Metabolism of cofactors and vitamins

Molybdenum cofactor biosynthesis, GTP => molybdenum cofactor (module M00880, partly present)
1. GTP => (8S)-3',8-Cyclo-7,8-dihydroguanosine 5'-triphosphate. GTP + S-Adenosyl-L-methionine + Reduced acceptor <=> (8S)-3',8-Cyclo-7,8-dihydroguanosine 5'-triphosphate + 5'-Deoxyadenosine + L-Methionine + Acceptor (R09394, EC 4.1.99.22). Catalysed by GTP 3',8-cyclase: NCS57_00604500.
2. (8S)-3',8-Cyclo-7,8-dihydroguanosine 5'-triphosphate => Precursor Z. Reaction R11372. No gene is listed for this step.
3. Precursor Z => Molybdopterin. Precursor Z + 2 Thiocarboxy-[sulfur-carrier protein] <=> Molybdopterin + 2 Sulfur-carrier protein (R09395, EC 2.8.1.12). Catalysed by molybdopterin synthase catalytic subunit: NCS57_00409500.
4. Molybdopterin => Adenylated molybdopterin. ATP + Molybdopterin <=> Diphosphate + Adenylated molybdopterin (R09726, EC 2.7.7.75). Catalysed by gephyrin: NCS57_01233900.
5. Adenylated molybdopterin => Molybdoenzyme molybdenum cofactor. Adenylated molybdopterin + Molybdate <=> Molybdoenzyme molybdenum cofactor + AMP + H2O (R09735, EC 2.10.1.1). Catalysed by gephyrin: NCS57_01233900.

Further reactions
- 7,8-Dihydroneopterin 3'-triphosphate => 7,8-Dihydroneopterin. 7,8-Dihydroneopterin 3'-triphosphate + 3 H2O <=> 7,8-Dihydroneopterin + 3 Orthophosphate (R04620, EC 3.1.3.1). Catalysed by alkaline phosphatase: NCS57_00878100; alkaline phosphatase D: NCS57_00643500, NCS57_01146300.
- 6-(Hydroxymethyl)-7,8-dihydropterin => 6-Hydroxymethyl-7,8-dihydropterin diphosphate. ATP + 6-(Hydroxymethyl)-7,8-dihydropterin <=> AMP + 6-Hydroxymethyl-7,8-dihydropterin diphosphate (R03503, EC 2.7.6.3). Catalysed by 2-amino-4-hydroxy-6-hydroxymethyldihydropteridine diphosphokinase / dihydropteroate synthase: NCS57_00250500.
- 6-(Hydroxymethyl)-7,8-dihydropterin => Dihydropteroate. 6-(Hydroxymethyl)-7,8-dihydropterin + 4-Aminobenzoate <=> Dihydropteroate + H2O (R03066, EC 2.5.1.15). Catalysed by 2-amino-4-hydroxy-6-hydroxymethyldihydropteridine diphosphokinase / dihydropteroate synthase: NCS57_00250500.
- 6-Hydroxymethyl-7,8-dihydropterin diphosphate => Dihydropteroate. 6-Hydroxymethyl-7,8-dihydropterin diphosphate + 4-Aminobenzoate <=> Diphosphate + Dihydropteroate (R03067, EC 2.5.1.15). Catalysed by 2-amino-4-hydroxy-6-hydroxymethyldihydropteridine diphosphokinase / dihydropteroate synthase: NCS57_00250500.
- Dihydropteroate => Dihydrofolate. ATP + Dihydropteroate + L-Glutamate <=> ADP + Orthophosphate + Dihydrofolate (R02237, EC 6.3.2.17). Catalysed by folylpolyglutamate synthase: NCS57_00144700, NCS57_00144800, NCS57_00893100.
- Dihydrofolate <=> Tetrahydrofolate. Tetrahydrofolate + NAD+ <=> Dihydrofolate + NADH + H+ (R00936, EC 1.5.1.3). Catalysed by dihydrofolate reductase: NCS57_00628300.
- Dihydrofolate <=> Tetrahydrofolate. Tetrahydrofolate + NADP+ <=> Dihydrofolate + NADPH + H+ (R00939, EC 1.5.1.3). Catalysed by dihydrofolate reductase: NCS57_00628300.
- GTP => 2,5-Diamino-6-(5-phospho-D-ribosylamino)pyrimidin-4(3H)-one. GTP + 4 H2O <=> Formate + 2,5-Diamino-6-(5-phospho-D-ribosylamino)pyrimidin-4(3H)-one + 2 Orthophosphate (R00425, EC 3.5.4.25). Catalysed by GTP cyclohydrolase II: NCS57_01071300.
- 4-(beta-D-Ribofuranosyl)aniline 5'-phosphate + 6-Hydroxymethyl-7,8-dihydropterin diphosphate => N-[(7,8-Dihydropterin-6-yl)methyl]-4-(beta-D-ribofuranosyl)aniline 5'-phosphate. 6-Hydroxymethyl-7,8-dihydropterin diphosphate + 4-(beta-D-Ribofuranosyl)aniline 5'-phosphate <=> N-[(7,8-Dihydropterin-6-yl)methyl]-4-(beta-D-ribofuranosyl)aniline 5'-phosphate + Diphosphate (R10339, EC 2.5.1.105). Catalysed by 7,8-dihydropterin-6-yl-methyl-4-(beta-D-ribofuranosyl)aminobenzene 5'-phosphate synthase: NCS57_00682100, NCS57_00977000.
- Dihydrofolate <=> Folate. Dihydrofolate + NAD+ <=> Folate + NADH + H+ (R02235, EC 1.5.1.3). Catalysed by dihydrofolate reductase: NCS57_00628300.
- Folate => Tetrahydrofolate. Tetrahydrofolate + 2 NAD+ <=> Folate + 2 NADH + 2 H+ (R00937, EC 1.5.1.3). Catalysed by dihydrofolate reductase: NCS57_00628300.
- Tetrahydrofolate <=> THF-L-glutamate. ATP + Tetrahydrofolate + L-Glutamate <=> ADP + Orthophosphate + THF-L-glutamate (R00942, EC 6.3.2.17). Catalysed by folylpolyglutamate synthase: NCS57_00144700, NCS57_00144800, NCS57_00893100.
- Folate => Tetrahydrofolate. Tetrahydrofolate + 2 NADP+ <=> Folate + 2 NADPH + 2 H+ (R00940, EC 1.5.1.3). Catalysed by dihydrofolate reductase: NCS57_00628300.
- Dihydrofolate <=> Folate. Dihydrofolate + NADP+ <=> Folate + NADPH + H+ (R02236, EC 1.5.1.3). Catalysed by dihydrofolate reductase: NCS57_00628300.
- 4a-Hydroxytetrahydrobiopterin => Dihydrobiopterin. 4a-Hydroxytetrahydrobiopterin <=> Dihydrobiopterin + H2O (R04734, EC 4.2.1.96). Catalysed by 4a-hydroxytetrahydrobiopterin dehydratase: NCS57_00265600.
- 7,8-Dihydrobiopterin => Tetrahydrobiopterin. Tetrahydrobiopterin + NADP+ <=> 7,8-Dihydrobiopterin + NADPH + H+ (R11765, EC 1.5.1.3). Catalysed by dihydrofolate reductase: NCS57_00628300.
- Molybdoenzyme molybdenum cofactor => Thio-molybdenum cofactor. Molybdoenzyme molybdenum cofactor + L-Cysteine + Reduced acceptor + H+ <=> Thio-molybdenum cofactor + L-Alanine + H2O + Acceptor (R11583, EC 2.8.1.9). Catalysed by molybdenum cofactor sulfurtransferase: NCS57_00072900.
- Chorismate => 4-Amino-4-deoxychorismate. Chorismate + L-Glutamine <=> 4-Amino-4-deoxychorismate + L-Glutamate (R01716, EC 2.6.1.85). Catalysed by para-aminobenzoate synthetase: NCS57_01160100.
- 4-Amino-4-deoxychorismate => 4-Aminobenzoate. 4-Amino-4-deoxychorismate <=> 4-Aminobenzoate + Pyruvate (R05553, EC 4.1.3.38). Catalysed by 4-amino-4-deoxychorismate lyase: NCS57_00730400, NCS57_00761100.
- THF-polyglutamate <=> THF-polyglutamate. ATP + THF-polyglutamate(n) + L-Glutamate <=> ADP + Orthophosphate + THF-polyglutamate(n+1) (R04241, EC 6.3.2.17). Catalysed by folylpolyglutamate synthase: NCS57_00144700, NCS57_00144800, NCS57_00893100.

Other genes on the map
- [EC:3.1.3.1]
